KBase model GCF_001686985.1: Sulfur metabolism
Organism: Mesorhizobium amorphae CCNWGS0123
3 reactions and 2 genes.
The model file names no subsystems; reactions are grouped by the subsystem or pathway that their identifiers have in BiGG, VMH, KEGG or MetaCyc, so a group may be only a fragment of its pathway.

- APS + trdrd → AMP + H+ + Sulfite + trdox in the cytosol. AMP,sulfite:thioredoxin-disulfide oxidoreductase(adenosine-5'-phosphosulfate-forming) (EC 1.8.4.10), encoded by A6B35_RS28990. KEGG R07176.
- 3 H2O + 3 NADP + H2S ⇌ 3 NADPH + 3 H+ + Sulfite in the cytosol. hydrogen-sulfide:NADP+ oxidoreductase (EC 1.8.1.2, 1.8.2.2), encoded by A6B35_RS28995. KEGG R00858.
- 3-phosphoadenylylsulfate + trdrd → Adenosine 3-5-bisphosphate + H+ + Sulfite + trdox in the cytosol. adenosine 3',5'-bisphosphate,sulfite:oxidized-thioredoxin oxidoreductase (3'-phosphoadenosine-5'-phosphosulfate -forming) (EC 1.8.4.8), encoded by A6B35_RS28990. KEGG R02021.